# Chloroalkane and chloroalkene degradation - Wansuia hejianensis
KEGG pathway whj00625
Organism: Wansuia hejianensis (Prokaryotes > Bacteria > Clostridia > Wansuia)
Derived from the reference map by orthology, which does not show that the pathway is active here.
Class: Metabolism > Xenobiotics biodegradation and metabolism

Reactions:
  Chloroacetaldehyde => Chloroacetic acid. Chloroacetaldehyde + NAD+ + H2O <=> Chloroacetic acid + NADH + H+ (R05286, EC 1.2.1.3). Catalysed by aldehyde dehydrogenase (NAD+): H9Q79_07550.
  trans-3-Chloroallyl aldehyde => trans-3-Chloroacrylic acid. trans-3-Chloroallyl aldehyde + H2O <=> trans-3-Chloroacrylic acid + 2 H+ (R05237, EC 1.2.1.3). Catalysed by aldehyde dehydrogenase (NAD+): H9Q79_07550.
  cis-3-Chloroallyl aldehyde => cis-3-Chloroacrylic acid. cis-3-Chloroallyl aldehyde + H2O <=> cis-3-Chloroacrylic acid + 2 H+ (R05238, EC 1.2.1.3). Catalysed by aldehyde dehydrogenase (NAD+): H9Q79_07550.
  Acetylene => Ethylene. Acetylene + Reduced ferredoxin + 2 H+ + ATP + H2O <=> Ethylene + Oxidized ferredoxin + ADP + Orthophosphate (R05496, EC 1.18.6.1). Catalysed by nitrogenase iron protein NifH: H9Q79_12955.
